One subsystem of AGORA2 Pediococcus pentosaceus IE 3, a genome-scale metabolic model of Pediococcus pentosaceus IE 3, version 2.01: 6 reactions and 12 genes.
Reactions are grouped by the subsystem they have in other AGORA2 strains.

1. Hydroxymethylglutaryl CoA reductase (ir), EC 1.1.1.88
   2 proton + Hydroxymethylglutaryl-CoA + 2 Nicotinamide adenine dinucleotide - reduced => Coenzyme A + (R)-mevalonate + 2 Nicotinamide adenine dinucleotide  (cytoplasm)
   Genes: PCPN_RS00085

2. Mevalonate Kinase (ATP) Cytosol
   ATP + (R)-mevalonate => (R)-5-phosphonatomevalonate(3-) + ADP + proton  (cytoplasm)
   Genes: WP_002833044.1 or PCPN_RS01685 or WP_002833313.1 or PCPN_RS02905

3. Phosphomevalonate Kinase, Cytosol
   (R)-5-phosphonatomevalonate(3-) + ATP => (R)-5-Diphosphomevalonate + ADP  (cytoplasm)
   Genes: WP_002833042.1 or PCPN_RS01675

4. Diphosphomevalonate Decarboxylase, Cytosol
   (R)-5-Diphosphomevalonate + ATP => ADP + Carbon dioxide + Isopentenyl diphosphate + hydrogenphosphate  (cytoplasm)
   Genes: WP_002833043.1 or PCPN_RS01680

5. Isopentenyl-Diphosphate D-Isomerase, EC 5.3.3.2
   Isopentenyl diphosphate <=> Dimethylallyl diphosphate  (cytoplasm)
   Genes: PCPN_RS01670

6. Hydroxymethylglutaryl CoA synthase, EC 2.3.3.10
   Coenzyme A + proton + Hydroxymethylglutaryl-CoA <=> Acetoacetyl-CoA + Acetyl-CoA + Water  (cytoplasm)
   Genes: PCPN_RS04365 or WP_002833595.1

Genes: WP_002833043.1, PCPN_RS01680, PCPN_RS00085, PCPN_RS04365, WP_002833595.1, PCPN_RS01670, WP_002833044.1, PCPN_RS01685, WP_002833313.1, PCPN_RS02905, WP_002833042.1, PCPN_RS01675

Subsystem: Squalene and cholesterol synthesis